A KEGG organism pathway
Organism: Candidatus Lucifugimonas marina (Prokaryotes > Bacteria > Chloroflexota > Lucifugimonas)
Projected from a reference pathway through KEGG orthologs, so not all of it need apply to this organism.
Only part of this genome's gene assignments is listed here.

## Interactions and regulation (reference wiring, genes placed by orthology)
Key: -> activation, -| inhibition, => induced expression, =| repressed expression, --- binding, -+- dissociation, ..> indirect effect, -/- lost interaction, ... state change.
GKN94_09290 [liaR] => GKN94_09290 [liaR]

## Genes
pstS (GKN94_04865): phosphate transport system substrate-binding protein [K02040]
dnaA (GKN94_00005): chromosomal replication initiator protein [K02313]
cheB (GKN94_09030): two-component system, chemotaxis family, protein-glutamate methylesterase/glutaminase [K03412; EC 3.1.1.61, 3.5.1.44]
GKN94_03095: archaeal flagellin FlaB [K07325]
GKN94_05510: archaeal flagellin FlaB [K07325]
GKN94_07355: archaeal flagellin FlaB [K07325]
GKN94_09160: archaeal flagellin FlaB [K07325]
GKN94_12080: archaeal flagellin FlaB [K07325]
GKN94_12675: archaeal flagellin FlaB [K07325]
GKN94_12880: archaeal flagellin FlaB [K07325]
GKN94_13685: archaeal flagellin FlaB [K07325]
GKN94_13690: archaeal flagellin FlaB [K07325]
GKN94_13695: archaeal flagellin FlaB [K07325]
GKN94_13700: archaeal flagellin FlaB [K07325]
GKN94_13705: archaeal flagellin FlaB [K07325]
GKN94_13710: archaeal flagellin FlaB [K07325]
GKN94_13740: archaeal flagellar protein FlaH [K07331]
GKN94_13745: archaeal flagellar protein FlaI [K07332]
GKN94_09290: response regulator [K11618]

The pathway described above: Two-component system - Candidatus Lucifugimonas marina
KEGG pathway lmaj02020
Class: Environmental Information Processing > Signal transduction
